Fannyhessea vaginae FDAARGOS_934

Carbohydrate-active enzymes of this genome, by CAZy family (locus or protein name [GenBank protein]).
Taxonomy ID: 82135
Lineage: cellular organisms; Bacteria; Bacillati; Actinomycetota; Coriobacteriia; Coriobacteriales; Atopobiaceae; Fannyhessea
Glycoside Hydrolases (GH) in 9 proteins; GlycosylTransferases (GT) in 18 proteins; Carbohydrate Esterases (CE) in 2 proteins; Carbohydrate-Binding Modules (CBM) in 2 proteins

GH5 (1): I6G91_05850 [QPR41705.1]
GH23 (1): I6G91_02310 [QPR42159.1]
GH32 (1): I6G91_01460 [QPR42003.1]
GH77 (1): I6G91_01420 (MalQ) [QPR41995.1]
GH170 (2): I6G91_04155 [QPR41407.1]; I6G91_04475 [QPR41462.1]
GT2 (9): I6G91_01745 [QPR42052.1]; I6G91_01345 [QPR41980.1]; I6G91_01560 [QPR42021.1]; I6G91_01750 [QPR42053.1]; I6G91_02250 [QPR42147.1]; I6G91_01740 [QPR42051.1]; I6G91_02240 [QPR42145.1]; I6G91_05625 [QPR41666.1]; I6G91_03175 [QPR41226.1]
GT5 (1): I6G91_04555 (GlgA) [QPR41477.1]
GT28 (1): I6G91_00735 (MurG) [QPR41867.1]
GT35 (2): I6G91_04570 [QPR41479.1]; I6G91_01425 (GlgP) [QPR41996.1]
GT51 (1): I6G91_03185 [QPR41228.1]
GT119 (3): I6G91_02455 [QPR42183.1]; I6G91_00730 [QPR41866.1]; I6G91_05030 [QPR41559.1]
GTnc (1): I6G91_02235 [QPR42144.1]
CE4 (1): I6G91_01480 [QPR42006.1]
CE9 (1): I6G91_03290 (NagA) [QPR41248.1]
CBM34+GH13+GH77 (1): I6G91_04550 [QPR41476.1]
CBM48+GH13 (1): I6G91_04575 (GlgB) [QPR41480.1]